Adenosylcobalamin biosynthesis in Mariprofundus aestuarium

Class: Cofactor biosynthesis. Proteins placed by automatic annotation (unreviewed entries).

Sub-pathway: adenosylcobalamin from cob(II)yrinate a,c-diamide
Step 2 of 7: corrinoid adenosyltransferase (EC 2.5.1.17). Genes: Ga0123461_0269 (A0A2K8KYX8)
  2 cob(II)yrinate a,c diamide + reduced [electron-transfer flavoprotein] + 2 ATP = 2 adenosylcob(III)yrinate a,c-diamide + 2 triphosphate + oxidized [electron-transfer flavoprotein] + 3 H(+) [RHEA:11528]
  2 cob(II)alamin + reduced [electron-transfer flavoprotein] + 2 ATP = 2 adenosylcob(III)alamin + 2 triphosphate + oxidized [electron-transfer flavoprotein] + 3 H(+) [RHEA:28671]
Step 5 of 7: adenosylcobinamide-phosphate guanylyltransferase (EC 2.7.7.62); adenosylcobinamide kinase (EC 2.7.1.156). Genes: Ga0123461_0275 (A0A2K8KVB8)
  adenosylcob(III)inamide phosphate + GTP + H(+) = adenosylcob(III)inamide-GDP + diphosphate [RHEA:22712]
  adenosylcob(III)inamide + ATP = adenosylcob(III)inamide phosphate + ADP + H(+) [RHEA:15769]
  adenosylcob(III)inamide + GTP = adenosylcob(III)inamide phosphate + GDP + H(+) [RHEA:15765]
Step 7 of 7: adenosylcobinamide-GDP ribazoletransferase (EC 2.7.8.26). Genes: cobS (Ga0123461_0272, A0A2K8L1B9)
  alpha-ribazole + adenosylcob(III)inamide-GDP = adenosylcob(III)alamin + GMP + H(+) [RHEA:16049]
  alpha-ribazole 5'-phosphate + adenosylcob(III)inamide-GDP = adenosylcob(III)alamin 5'-phosphate + GMP + H(+) [RHEA:23560]

Not placed at a step:
Other members. Genes: cobQ (Ga0123461_0276, A0A2K8KV99)
